Organism: Olea europaea

Inferred computationally, by protein orthology, from the curated rice pathway; names of forms and residue numbers follow that pathway's proteins.

Steps:

1. 2-hydroxyformononetin+NADPH->(-)-vestitone+NADP+
2-hydroxyformononetin + NADPH + H+ -> (-)-vestitone + NADP+
Compartment: cytosol
Catalyst: Homologues of isoflavone reductase homolog IRL (LOC_OS01G01650.1), 2'-hydroxyisoflavone reductase activity (EC 1.3.1.45)
Where:
  Homologues of isoflavone reductase homolog IRL (LOC_OS01G01650.1) = any of OE9A006497, OE9A033616, OE9A061236, OE9A055073, OE9A020355, OE9A014405

Participating genes (6): OE9A006497, OE9A014405, OE9A020355, OE9A033616, OE9A055073, OE9A061236

Pathway: Medicarpin biosynthesis
Plant Reactome R-OEU-1119453; GO: flavonoid phytoalexin biosynthetic process (GO:0009716)

Parent pathway: Secondary metabolism